# Citrate cycle (TCA cycle) - Francisella adeliensis
KEGG pathway fad00020
Organism: Francisella adeliensis (Prokaryotes > Bacteria > other Gammaproteobacteria > Francisella)
Genes are placed on KEGG's reference pathway by orthology. The organism may not use every step.
Class: Metabolism > Carbohydrate metabolism

The citrate cycle (TCA cycle, Krebs cycle) is an important aerobic pathway for the final steps of the oxidation of carbohydrates and fatty acids. The cycle starts with acetyl-CoA, the activated form of acetate, derived from glycolysis and pyruvate oxidation for carbohydrates and from beta oxidation of fatty acids. The two-carbon acetyl group in acetyl-CoA is transferred to the four-carbon compound of oxaloacetate to form the six-carbon compound of citrate. In a series of reactions two carbons in citrate are oxidized to CO2 and the reaction pathway supplies NADH for use in the oxidative phosphorylation and other metabolic processes. The pathway also supplies important precursor metabolites including 2-oxoglutarate. At the end of the cycle the remaining four-carbon part is transformed back to oxaloacetate. According to the genome sequence data, many organisms seem to lack genes for the full cycle, but contain genes for specific segments.

[Citrate cycle (TCA cycle, Krebs cycle) (module M00009, complete in this genome)]
(1) Acetyl-CoA + Oxaloacetate <=> Citrate. Citrate + CoA <=> Acetyl-CoA + H2O + Oxaloacetate (R00351, EC 2.3.3.1). Catalysed by citrate synthase: CDH04_09020.
(2) Citrate <=> Isocitrate. Citrate <=> cis-Aconitate + H2O (R01325, EC 4.2.1.3). Catalysed by aconitate hydratase A / 2-methylisocitrate dehydratase: acnA (CDH04_00290). Then: Isocitrate <=> cis-Aconitate + H2O (R01900, EC 4.2.1.3). Catalysed by aconitate hydratase A / 2-methylisocitrate dehydratase: acnA. Alternatively: Citrate <=> Isocitrate (R01324, EC 4.2.1.3). Catalysed by aconitate hydratase A / 2-methylisocitrate dehydratase: acnA.
(3) Isocitrate => 2-Oxoglutarate. Isocitrate + NADP+ <=> Oxalosuccinate + NADPH + H+ (R01899, EC 1.1.1.42). Catalysed by isocitrate dehydrogenase: CDH04_02650. Then: Oxalosuccinate <=> 2-Oxoglutarate + CO2 (R00268, EC 1.1.1.42). Catalysed by isocitrate dehydrogenase: CDH04_02650. Alternatively: Isocitrate + NADP+ <=> 2-Oxoglutarate + CO2 + NADPH + H+ (R00267, EC 1.1.1.42). Catalysed by isocitrate dehydrogenase: CDH04_02650.
(4) 2-Oxoglutarate + Enzyme N6-(lipoyl)lysine => [Dihydrolipoyllysine-residue succinyltransferase] S-succinyldihydrolipoyllysine. 2-Oxoglutarate + Thiamin diphosphate <=> 3-Carboxy-1-hydroxypropyl-ThPP + CO2 (R00621, EC 1.2.4.2). Catalysed by 2-oxoglutarate dehydrogenase E1 component: CDH04_08995. Then: 3-Carboxy-1-hydroxypropyl-ThPP + Enzyme N6-(lipoyl)lysine <=> [Dihydrolipoyllysine-residue succinyltransferase] S-succinyldihydrolipoyllysine + Thiamin diphosphate (R03316, EC 1.2.4.2). Catalysed by 2-oxoglutarate dehydrogenase E1 component: CDH04_08995. Alternatively: 2-Oxoglutarate + Enzyme N6-(lipoyl)lysine <=> [Dihydrolipoyllysine-residue succinyltransferase] S-succinyldihydrolipoyllysine + CO2 (R01700, EC 1.2.4.2). Catalysed by 2-oxoglutarate dehydrogenase E1 component: CDH04_08995.
(5) [Dihydrolipoyllysine-residue succinyltransferase] S-succinyldihydrolipoyllysine <=> Succinyl-CoA + Enzyme N6-(dihydrolipoyl)lysine. Succinyl-CoA + Enzyme N6-(dihydrolipoyl)lysine <=> CoA + [Dihydrolipoyllysine-residue succinyltransferase] S-succinyldihydrolipoyllysine (R02570, EC 2.3.1.61). Catalysed by 2-oxoglutarate dehydrogenase E2 component (dihydrolipoamide succinyltransferase): CDH04_08990.
(6) Enzyme N6-(dihydrolipoyl)lysine <=> Enzyme N6-(lipoyl)lysine. Enzyme N6-(dihydrolipoyl)lysine + NAD+ <=> Enzyme N6-(lipoyl)lysine + NADH + H+ (R07618, EC 1.8.1.4). Catalysed by dihydrolipoyl dehydrogenase: lpdA (CDH04_02515).
(7) Succinyl-CoA <=> Succinate. ATP + Succinate + CoA <=> ADP + Orthophosphate + Succinyl-CoA (R00405, EC 6.2.1.5). Catalysed by succinyl-CoA synthetase alpha subunit: CDH04_03675; succinyl-CoA synthetase beta subunit: CDH04_03680.
(8) Succinate <=> Fumarate. Quinone + Succinate <=> Hydroquinone + Fumarate (R02164, EC 1.3.5.1). Catalysed by succinate dehydrogenase flavoprotein subunit: sdhA (CDH04_09005); succinate dehydrogenase iron-sulfur subunit: sdhB (CDH04_09000); succinate dehydrogenase cytochrome b subunit: sdhC (CDH04_09015); succinate dehydrogenase membrane anchor subunit: sdhD (CDH04_09010).
(9) Fumarate <=> (S)-Malate. (S)-Malate <=> Fumarate + H2O (R01082, EC 4.2.1.2). Catalysed by fumarate hydratase, class I: CDH04_08195; fumarate hydratase, class II: fumC (CDH04_00165).
(10) (S)-Malate <=> Oxaloacetate. (S)-Malate + NAD+ <=> Oxaloacetate + NADH + H+ (R00342, EC 1.1.1.37). Catalysed by malate dehydrogenase: CDH04_05670.

[Pyruvate oxidation, pyruvate => acetyl-CoA (module M00307, complete in this genome)]
(1) Pyruvate + Thiamin diphosphate => 2-(alpha-Hydroxyethyl)thiamine diphosphate. Pyruvate + Thiamin diphosphate <=> 2-(alpha-Hydroxyethyl)thiamine diphosphate + CO2 (R00014, EC 1.2.4.1). Catalysed by pyruvate dehydrogenase E1 component: aceE (CDH04_02505).
(2) 2-(alpha-Hydroxyethyl)thiamine diphosphate + Enzyme N6-(lipoyl)lysine <=> [Dihydrolipoyllysine-residue acetyltransferase] S-acetyldihydrolipoyllysine + Thiamin diphosphate (R03270, EC 1.2.4.1). Catalysed by pyruvate dehydrogenase E1 component: aceE.
(3) [Dihydrolipoyllysine-residue acetyltransferase] S-acetyldihydrolipoyllysine <=> Acetyl-CoA + Enzyme N6-(dihydrolipoyl)lysine. Acetyl-CoA + Enzyme N6-(dihydrolipoyl)lysine <=> CoA + [Dihydrolipoyllysine-residue acetyltransferase] S-acetyldihydrolipoyllysine (R02569, EC 2.3.1.12). Catalysed by pyruvate dehydrogenase E2 component (dihydrolipoyllysine-residue acetyltransferase): aceF (CDH04_02510).
* Alternative to steps 1-3: Pyruvate => Acetyl-CoA. Pyruvate + CoA + NAD+ <=> Acetyl-CoA + CO2 + NADH + H+ (R00209, EC 1.2.1.104). Catalysed by pyruvate dehydrogenase E1 component: aceE; dihydrolipoyl dehydrogenase: lpdA; pyruvate dehydrogenase E2 component (dihydrolipoyllysine-residue acetyltransferase): aceF.
(4) Enzyme N6-(dihydrolipoyl)lysine <=> Enzyme N6-(lipoyl)lysine. Reaction R07618 (lpdA), as in step 6 of module M00009.

[Further reactions]
* Oxaloacetate => Phosphoenolpyruvate. ATP + Oxaloacetate <=> ADP + Phosphoenolpyruvate + CO2 (R00341, EC 4.1.1.49). Catalysed by phosphoenolpyruvate carboxykinase (ATP): CDH04_07495.

[Compounds on the reference map, across all species]
Pyruvate; Acetyl-CoA; 2-Oxoglutarate; Oxaloacetate; Succinate; Thiamin diphosphate; Phosphoenolpyruvate; Succinyl-CoA; Fumarate; (S)-Malate; Citrate; Isocitrate; cis-Aconitate; 2-(alpha-Hydroxyethyl)thiamine diphosphate; Oxalosuccinate; 3-Carboxy-1-hydroxypropyl-ThPP; Enzyme N6-(lipoyl)lysine; Enzyme N6-(dihydrolipoyl)lysine; [Dihydrolipoyllysine-residue succinyltransferase] S-succinyldihydrolipoyllysine; [Dihydrolipoyllysine-residue acetyltransferase] S-acetyldihydrolipoyllysine

[Modules complete in this genome]
* Citrate cycle, first carbon oxidation, oxaloacetate => 2-oxoglutarate (M00010)
* Citrate cycle, second carbon oxidation, 2-oxoglutarate => oxaloacetate (M00011)
* Gluconeogenesis, oxaloacetate => fructose-6P (M00003)
* Citrate cycle (TCA cycle, Krebs cycle) (M00009)
* Pyruvate oxidation, pyruvate => acetyl-CoA (M00307)

[Related pathways]
* Glycolysis / Gluconeogenesis; Ascorbate and aldarate metabolism; Fatty acid biosynthesis; Fatty acid degradation; Oxidative phosphorylation; Arginine biosynthesis; Alanine, aspartate and glutamate metabolism; Valine, leucine and isoleucine degradation; Tyrosine metabolism; D-Amino acid metabolism; Glyoxylate and dicarboxylate metabolism
